EMBL GEMs Nocardioides exalbidus DSM 22017: Methionine Metabolism
Organism: Nocardioides exalbidus DSM 22017
11 reactions and 12 genes.
The model file names no subsystems; reactions are grouped by the subsystem or pathway that their identifiers have in BiGG, VMH, KEGG or MetaCyc, so a group may be only a fragment of its pathway.

1. Adenosylhomocysteinase, EC 3.3.1.1
   S-Adenosyl-L-homocysteine + H2O ⇌ Adenosine + L-Homocysteine  (cytosol)
   Genes: WP_090969586.1

2. Cystathionine beta synthase, EC 4.2.1.22
   L-Homocysteine + L-Serine → L-Cystathionine + H2O  (cytosol)
   Genes: WP_090967713.1

3. Cystathionine b-lyase, EC 4.4.1.8
   L-Cystathionine + H2O → L-Homocysteine + Ammonium + Pyruvate  (cytosol)
   Genes: WP_090971588.1

4. Homocysteine S-methyltransferase, EC 2.1.1.10
   S-Adenosyl-L-methionine + L-Homocysteine → S-Adenosyl-L-homocysteine + H+ + L-Methionine  (cytosol)
   Genes: WP_090969031.1 or WP_090970930.1

5. Cytosine 5 methyltransferase, EC 2.1.1.37
   S-Adenosyl-L-methionine + Cytosine ⇌ S-Adenosyl-L-homocysteine + H+ + 5-Methylcytosine  (cytosol)

6. Methionine adenosyltransferase, EC 2.5.1.6
   ATP + H2O + L-Methionine → S-Adenosyl-L-methionine + Phosphate + Diphosphate  (cytosol)
   Genes: WP_090970798.1

7. Methionine oxidation (spontaneous)
   Hydrogen peroxide + L-Methionine → H2O + L-Methionine Sulfoxide  (cytosol)
   Genes: none (spontaneous)

8. L-methionine-S-oxide reductase, EC 1.8.4.14
   L-Methionine Sulfoxide + Reduced thioredoxin → H2O + L-Methionine + Oxidized thioredoxin  (cytosol)
   Genes: (WP_090967680.1 and WP_090968567.1) or (WP_090967680.1 and WP_090971408.1)

9. Methionine oxidation 2 (spontaneous)
   Hydrogen peroxide + L-Methionine → H2O + L-methionine-R-sulfoxide  (cytosol)
   Genes: none (spontaneous)

10. L-methionine-R-sulfoxide reductase, EC 1.8.4.14
   L-methionine-R-sulfoxide + Reduced thioredoxin → H2O + L-Methionine + Oxidized thioredoxin  (cytosol)
   Genes: WP_090967768.1

11. Methionine synthase, EC 2.1.1.13
   5-Methyltetrahydrofolate + L-Homocysteine → H+ + L-Methionine + 5,6,7,8-Tetrahydrofolate  (cytosol)
   Genes: WP_090969106.1 or WP_090972859.1